A KEGG organism pathway
Organism: Mycoplasmoides pneumoniae FH (Prokaryotes > Bacteria > Mycoplasmatota > Mycoplasmoides)
The steps and any description are KEGG's general ones. This genome's genes are matched to them by orthology.

Genes:
  rpoB (MPNE_0604): DNA-directed RNA polymerase, beta subunit [K03043; EC 2.7.7.6]
  rpoC (MPNE_0603): DNA-directed RNA polymerase, beta' subunit [K03046; EC 2.7.7.6]
  rpoA (MPNE_0220): DNA-directed RNA polymerase, alpha subunit [K03040; EC 2.7.7.6]
  rpoE (MPNE_0027): DNA-directed RNA polymerase, delta subunit [K03048]

The pathway described above: RNA polymerase - Mycoplasmoides pneumoniae FH
KEGG pathway mpj03020
Class: Genetic Information Processing > Transcription
